A KEGG organism pathway
Organism: Enterococcus cecorum (Prokaryotes > Bacteria > Bacilli > Enterococcus)
The steps and any description are KEGG's general ones. This genome's genes are matched to them by orthology.

Reactions:
UDP-glucose <=> UDP-glucuronate. UDP-glucose + H2O + 2 NAD+ <=> UDP-glucuronate + 2 NADH + 2 H+ (R00286, EC 1.1.1.22). Catalysed by UDPglucose 6-dehydrogenase: ugd (NCTC12421_00565).
beta-D-Glucuronoside => D-Glucuronate. H2O + beta-D-Glucuronoside <=> D-Glucuronate + Alcohol (R01478, EC 3.2.1.31). Catalysed by beta-glucuronidase: uidA (NCTC12421_02328).
D-Glucose 1-phosphate => UDP-glucose. UTP + D-Glucose 1-phosphate <=> Diphosphate + UDP-glucose (R00289, EC 2.7.7.9). Catalysed by UTP--glucose-1-phosphate uridylyltransferase: gtaB (NCTC12421_00874).
D-Glucuronate <=> D-Fructuronate (R01482, EC 5.3.1.12). Catalysed by glucuronate isomerase: uxaC (NCTC12421_02326).
D-Mannonate <=> 2-Dehydro-3-deoxy-D-gluconate. D-Mannonate <=> 2-Dehydro-3-deoxy-D-gluconate + H2O (R05606, EC 4.2.1.8). Catalysed by mannonate dehydratase: uxuA (NCTC12421_02325).
D-Galacturonate <=> D-Tagaturonate (R01983, EC 5.3.1.12). Catalysed by glucuronate isomerase: uxaC.
3-Dehydro-L-gulonate 6-phosphate => L-Xylulose 5-phosphate. 3-Dehydro-L-gulonate 6-phosphate + H+ <=> L-Xylulose 5-phosphate + CO2 (R07125, EC 4.1.1.85). Catalysed by 3-dehydro-L-gulonate-6-phosphate decarboxylase: sgbH (NCTC12421_02140).
5-Dehydro-4-deoxy-D-glucuronate <=> (4S)-4,6-Dihydroxy-2,5-dioxohexanoate (R04383, EC 5.3.1.17). Catalysed by 4-deoxy-L-threo-5-hexosulose-uronate ketol-isomerase: kduI1 (NCTC12421_00387).
D-Ribulose 5-phosphate <=> D-Xylulose 5-phosphate (R01529, EC 5.1.3.1). Catalysed by ribulose-phosphate 3-epimerase: rpe (NCTC12421_02430).
D-Ribulose 1-phosphate <=> Glycerone phosphate + Glycolaldehyde (R12696, EC 4.1.2.17). Catalysed by L-fuculose-phosphate aldolase: mtnB (NCTC12421_02368).
L-Ribulose 5-phosphate <=> L-Xylulose 5-phosphate (R03244, EC 5.1.3.22). Catalysed by L-ribulose-5-phosphate 3-epimerase: sgbU (NCTC12421_02139).
L-Ribulose 5-phosphate <=> D-Xylulose 5-phosphate (R05850, EC 5.1.3.4). Catalysed by L-ribulose-5-phosphate 4-epimerase: araD (NCTC12421_02138).

This pathway is Pentose and glucuronate interconversions - Enterococcus cecorum.
KEGG pathway ecec00040
Class: Metabolism > Carbohydrate metabolism
